Organism: Jaminaea rosea. Proteins placed by automatic annotation (unreviewed entries).

Other members. Genes: BDZ90DRAFT_221004 (A0A316UVV2)

Pathway: ergosterol biosynthesis (steroid metabolism) in Jaminaea rosea.
